Organism: Paenacidovorax monticola. Proteins placed by automatic annotation (unreviewed entries).

Sub-pathway: D-glyceraldehyde 3-phosphate and glycerone phosphate from D-glucose
Step 2 of 4: glucose-6-phosphate isomerase (EC 5.3.1.9). Genes: pgi (H9L24_19280, A0A7H0HLL1)
  alpha-D-glucose 6-phosphate = beta-D-fructose 6-phosphate [RHEA:11816]
Step 4 of 4: fructose-bisphosphate aldolase (EC 4.1.2.13). Genes: H9L24_16985 (A0A7H0HDN4)
  beta-D-fructose 1,6-bisphosphate = D-glyceraldehyde 3-phosphate + dihydroxyacetone phosphate [RHEA:14729]

Sub-pathway: D-glyceraldehyde 3-phosphate from glycerone phosphate
Step 1 of 1: triose-phosphate isomerase (EC 5.3.1.1). Genes: tpiA (H9L24_09140, A0A7H0HK29)
  D-glyceraldehyde 3-phosphate = dihydroxyacetone phosphate [RHEA:18585]

Sub-pathway: pyruvate from D-glyceraldehyde 3-phosphate
Step 2 of 5: phosphoglycerate kinase (EC 2.7.2.3). Genes: pgk (H9L24_16480, A0A7H0HDF8)
  (2R)-3-phosphoglycerate + ATP = (2R)-3-phospho-glyceroyl phosphate + ADP [RHEA:14801]
Step 3 of 5: phosphoglycerate mutase (2,3-diphosphoglycerate-dependent) (EC 5.4.2.11); phosphoglycerate mutase (2,3-diphosphoglycerate-independent) (EC 5.4.2.12). Genes: gpmA (H9L24_11060, A0A7H0HAZ9)
  (2R)-2-phosphoglycerate = (2R)-3-phosphoglycerate [RHEA:15901]
Step 4 of 5: phosphopyruvate hydratase (EC 4.2.1.11). Genes: eno (H9L24_08800, A0A7H0HJX1)
  (2R)-2-phosphoglycerate = phosphoenolpyruvate + H2O [RHEA:10164]
Step 5 of 5: pyruvate kinase (EC 2.7.1.40). Genes: pyk (H9L24_16960, A0A7H0HDN1)
  pyruvate + ATP = phosphoenolpyruvate + ADP + H(+) [RHEA:18157]

Pathway: glycolysis (carbohydrate degradation) in Paenacidovorax monticola.
